Dioxin degradation - Micromonospora endophytica
KEGG pathway meno00621
Organism: Micromonospora endophytica (Prokaryotes > Bacteria > Actinomycetota > Micromonospora)
The steps and any description are KEGG's general ones. This genome's genes are matched to them by orthology.
Only part of this genome's gene assignments is listed here.
Class: Metabolism > Xenobiotics biodegradation and metabolism

## Reactions
- 2-Hydroxy-2,4-pentadienoate => 4-Hydroxy-2-oxopentanoate. 2-Hydroxy-2,4-pentadienoate + H2O <=> 4-Hydroxy-2-oxopentanoate (R02601, EC 4.2.1.80). Catalysed by 2-keto-4-pentenoate hydratase: mhpD_1 (Jiend_06550), mhpD_2 (Jiend_41010).
- 4-Hydroxy-2-oxopentanoate => Pyruvate + Acetaldehyde. Acetaldehyde + Pyruvate <=> 4-Hydroxy-2-oxopentanoate (R00750, EC 4.1.3.39). Catalysed by 4-hydroxy 2-oxovalerate aldolase: mhpE (Jiend_06570), Jiend_41030.
- Acetaldehyde => Acetyl-CoA. Acetaldehyde + CoA + NAD+ <=> Acetyl-CoA + NADH + H+ (R00228, EC 1.2.1.10). Catalysed by acetaldehyde dehydrogenase: mhpF (Jiend_06560), Jiend_41020.
- gamma-Oxalocrotonate => 2-Hydroxy-2,4-pentadienoate. gamma-Oxalocrotonate <=> 2-Hydroxy-2,4-pentadienoate + CO2 (R02602, EC 4.1.1.77). Catalysed by 2-oxo-3-hexenedioate decarboxylase: Jiend_41040.
